Dimethylallyl diphosphate biosynthesis in Allorhodopirellula heiligendammensis

Class: Isoprenoid biosynthesis. Proteins placed by automatic annotation (unreviewed entries).

Sub-pathway: dimethylallyl diphosphate from (2E)-4-hydroxy-3-methylbutenyl diphosphate
Step 1 of 1: 4-hydroxy-3-methylbut-2-enyl diphosphate reductase (EC 1.17.7.4). Genes: ispH (Poly21_32200, A0A5C6BVE8)
  isopentenyl diphosphate + 2 oxidized [2Fe-2S]-[ferredoxin] + H2O = (2E)-4-hydroxy-3-methylbut-2-enyl diphosphate + 2 reduced [2Fe-2S]-[ferredoxin] + 2 H(+) [RHEA:24488]
  dimethylallyl diphosphate + 2 oxidized [2Fe-2S]-[ferredoxin] + H2O = (2E)-4-hydroxy-3-methylbut-2-enyl diphosphate + 2 reduced [2Fe-2S]-[ferredoxin] + 2 H(+) [RHEA:24825]
